A KEGG organism pathway
Organism: Modestobacter sp. L9-4 (Prokaryotes > Bacteria > Actinomycetota > Modestobacter)
Genes are placed on KEGG's reference pathway by orthology. The organism may not use every step.
Only part of this genome's gene assignments is listed here.

Reaction sequence 1 (genes listed for only part of it)
Step 1: 5-Phospho-alpha-D-ribose 1-diphosphate + L-Glutamine => 5-Phosphoribosylamine. 5-Phosphoribosylamine + Diphosphate + L-Glutamate <=> L-Glutamine + 5-Phospho-alpha-D-ribose 1-diphosphate + H2O (R01072, EC 2.4.2.14). Catalysed by amidophosphoribosyltransferase: purF (KUM42_08425).
Step 2: 5-Phosphoribosylamine => 5'-Phosphoribosylglycinamide. ATP + 5-Phosphoribosylamine + Glycine <=> ADP + Orthophosphate + 5'-Phosphoribosylglycinamide (R04144, EC 6.3.4.13). Catalysed by phosphoribosylamine---glycine ligase: purD (KUM42_08525).
Step 3: 5'-Phosphoribosylglycinamide => 5'-Phosphoribosyl-N-formylglycinamide. 10-Formyltetrahydrofolate + 5'-Phosphoribosylglycinamide <=> Tetrahydrofolate + 5'-Phosphoribosyl-N-formylglycinamide (R04325, EC 2.1.2.2). Catalysed by phosphoribosylglycinamide formyltransferase 1: purN (KUM42_06890). Alternatively: Formate + ATP + 5'-Phosphoribosylglycinamide <=> ADP + Orthophosphate + 5'-Phosphoribosyl-N-formylglycinamide (R06974, EC 6.3.1.21). Catalysed by phosphoribosylglycinamide formyltransferase 2: purT (KUM42_16040).
Step 4: 5'-Phosphoribosyl-N-formylglycinamide => 2-(Formamido)-N1-(5'-phosphoribosyl)acetamidine. ATP + 5'-Phosphoribosyl-N-formylglycinamide + L-Glutamine + H2O <=> ADP + Orthophosphate + 2-(Formamido)-N1-(5'-phosphoribosyl)acetamidine + L-Glutamate (R04463, EC 6.3.5.3). Catalysed by phosphoribosylformylglycinamidine synthase subunit PurS: purS (KUM42_08470); phosphoribosylformylglycinamidine synthase subunit PurQ / glutaminase: purQ (KUM42_08465); phosphoribosylformylglycinamidine synthase subunit PurL: purL (KUM42_08460).
Step 5: 2-(Formamido)-N1-(5'-phosphoribosyl)acetamidine => Aminoimidazole ribotide. ATP + 2-(Formamido)-N1-(5'-phosphoribosyl)acetamidine <=> ADP + Orthophosphate + Aminoimidazole ribotide (R04208, EC 6.3.3.1). Catalysed by phosphoribosylformylglycinamidine cyclo-ligase: purM (KUM42_08420).
Step 6: Aminoimidazole ribotide => 5-Carboxyamino-1-(5-phospho-D-ribosyl)imidazole. Reaction R07404.
Step 7: 5-Carboxyamino-1-(5-phospho-D-ribosyl)imidazole <=> 1-(5-Phospho-D-ribosyl)-5-amino-4-imidazolecarboxylate (R07405, EC 5.4.99.18). Catalysed by 5-(carboxyamino)imidazole ribonucleotide mutase: purE (KUM42_06580).
Step 8: 1-(5-Phospho-D-ribosyl)-5-amino-4-imidazolecarboxylate <=> 1-(5'-Phosphoribosyl)-5-amino-4-(N-succinocarboxamide)-imidazole. Reaction R04591.
Step 9: 1-(5'-Phosphoribosyl)-5-amino-4-(N-succinocarboxamide)-imidazole <=> 1-(5'-Phosphoribosyl)-5-amino-4-imidazolecarboxamide. 1-(5'-Phosphoribosyl)-5-amino-4-(N-succinocarboxamide)-imidazole <=> Fumarate + 1-(5'-Phosphoribosyl)-5-amino-4-imidazolecarboxamide (R04559, EC 4.3.2.2). Catalysed by adenylosuccinate lyase: purB (KUM42_08505).
Step 10: 1-(5'-Phosphoribosyl)-5-amino-4-imidazolecarboxamide => 1-(5'-Phosphoribosyl)-5-formamido-4-imidazolecarboxamide. 10-Formyltetrahydrofolate + 1-(5'-Phosphoribosyl)-5-amino-4-imidazolecarboxamide <=> Tetrahydrofolate + 1-(5'-Phosphoribosyl)-5-formamido-4-imidazolecarboxamide (R04560, EC 2.1.2.3). Catalysed by phosphoribosylaminoimidazolecarboxamide formyltransferase / IMP cyclohydrolase: purH (KUM42_06885).
Step 11: 1-(5'-Phosphoribosyl)-5-formamido-4-imidazolecarboxamide <=> IMP. IMP + H2O <=> 1-(5'-Phosphoribosyl)-5-formamido-4-imidazolecarboxamide (R01127, EC 3.5.4.10). Catalysed by phosphoribosylaminoimidazolecarboxamide formyltransferase / IMP cyclohydrolase: purH.

Reaction sequence 2 (genes listed for only part of it)
Step 1: Xanthine => Urate. Reaction R02103 or R02107.
Step 2: Urate => 5-Hydroxyisourate. Urate + Oxygen + H2O <=> 5-Hydroxyisourate + Hydrogen peroxide (R02106, EC 1.7.3.3). Catalysed by urate oxidase: pucL (KUM42_10990).
Step 3: 5-Hydroxyisourate => 5-Hydroxy-2-oxo-4-ureido-2,5-dihydro-1H-imidazole-5-carboxylate. 5-Hydroxyisourate + H2O <=> 5-Hydroxy-2-oxo-4-ureido-2,5-dihydro-1H-imidazole-5-carboxylate (R06601, EC 3.5.2.17). Catalysed by 5-hydroxyisourate hydrolase: uraH (KUM42_10995).
Step 4: 5-Hydroxy-2-oxo-4-ureido-2,5-dihydro-1H-imidazole-5-carboxylate => (S)-Allantoin. Reaction R06604.
Step 5: (S)-Allantoin <=> Allantoate. (S)-Allantoin + H2O <=> Allantoate (R02425, EC 3.5.2.5). Catalysed by allantoinase: allB (KUM42_11220).
Step 6: Allantoate <=> Urea. Allantoate + H2O <=> (S)-Ureidoglycolate + Urea (R02422, EC 3.5.3.4). Catalysed by allantoicase: alc (KUM42_11230).

Reaction sequence 3 (genes listed for only part of it)
Step 1: IMP => N6-(1,2-Dicarboxyethyl)-AMP. Reaction R01135.
Step 2: N6-(1,2-Dicarboxyethyl)-AMP => AMP. N6-(1,2-Dicarboxyethyl)-AMP <=> Fumarate + AMP (R01083, EC 4.3.2.2). Catalysed by adenylosuccinate lyase: purB.
Step 3: AMP <=> ADP. Reaction R00127 or R00333.
Step 4: ADP <=> ATP. ATP + NDP <=> ADP + Nucleoside triphosphate (R00331, EC 2.7.4.6). Catalysed by nucleoside-diphosphate kinase: ndk (KUM42_16995).

Reaction sequence 4 (genes listed for only part of it)
Step 1: IMP => Xanthosine 5'-phosphate. Reaction R01130.
Step 2: Xanthosine 5'-phosphate => GMP. ATP + Xanthosine 5'-phosphate + Ammonia <=> AMP + Diphosphate + GMP (R01230, EC 6.3.5.2). Catalysed by GMP synthase (glutamine-hydrolysing): guaA (KUM42_06975). Alternatively: ATP + Xanthosine 5'-phosphate + L-Glutamine + H2O <=> AMP + Diphosphate + GMP + L-Glutamate (R01231, EC 6.3.5.2). Catalysed by GMP synthase (glutamine-hydrolysing): guaA.
Step 3: GMP <=> GDP. ATP + GMP <=> ADP + GDP (R00332, EC 2.7.4.8). Catalysed by guanylate kinase: gmk (KUM42_19325).
Step 4: GDP <=> GTP. ATP + GDP <=> ADP + GTP (R00330, EC 2.7.4.6). Catalysed by nucleoside-diphosphate kinase: ndk.

Further reactions
* Adenosine => Inosine. Adenosine + H2O <=> Inosine + Ammonia (R01560, EC 3.5.4.4). Catalysed by purine-nucleoside/S-methyl-5'-thioadenosine phosphorylase / adenosine deaminase: pgeF (KUM42_18615).
* Inosine <=> Hypoxanthine. Inosine + Orthophosphate <=> Hypoxanthine + alpha-D-Ribose 1-phosphate (R01863, EC 2.4.2.1). Catalysed by purine-nucleoside/S-methyl-5'-thioadenosine phosphorylase / adenosine deaminase: pgeF.
* Guanosine <=> Guanine. Guanosine + Orthophosphate <=> Guanine + alpha-D-Ribose 1-phosphate (R02147, EC 2.4.2.1). Catalysed by purine-nucleoside/S-methyl-5'-thioadenosine phosphorylase / adenosine deaminase: pgeF.
* D-Ribose 5-phosphate => 5-Phospho-alpha-D-ribose 1-diphosphate. ATP + D-Ribose 5-phosphate <=> AMP + 5-Phospho-alpha-D-ribose 1-diphosphate (R01049, EC 2.7.6.1). Catalysed by ribose-phosphate pyrophosphokinase: KUM42_18535.
* Hypoxanthine => IMP. IMP + Diphosphate <=> Hypoxanthine + 5-Phospho-alpha-D-ribose 1-diphosphate (R01132, EC 2.4.2.8). Catalysed by hypoxanthine phosphoribosyltransferase: hpt (KUM42_13220).
* dADP <=> dATP. ATP + dADP <=> ADP + dATP (R01137, EC 2.7.4.6). Catalysed by nucleoside-diphosphate kinase: ndk.
* Adenosine <=> AMP. ATP + Adenosine <=> ADP + AMP (R00185, EC 2.7.1.20). Catalysed by adenosine kinase: KUM42_18410.
* Adenosine <=> Adenine. Adenosine + Orthophosphate <=> Adenine + alpha-D-Ribose 1-phosphate (R01561, EC 2.4.2.1). Catalysed by purine-nucleoside/S-methyl-5'-thioadenosine phosphorylase / adenosine deaminase: pgeF.
* Xanthine => Xanthosine 5'-phosphate. Xanthosine 5'-phosphate + Diphosphate <=> Xanthine + 5-Phospho-alpha-D-ribose 1-diphosphate (R02142, EC 2.4.2.8). Catalysed by hypoxanthine phosphoribosyltransferase: hpt.
* Urea => HCO3- + Ammonia. Urea + 2 H2O <=> HCO3- + 2 Ammonia (R13420, EC 3.5.1.5). Catalysed by urease subunit beta: KUM42_11195; urease subunit gamma: KUM42_11190.
* GMP => IMP. IMP + Ammonia + NADP+ <=> GMP + NADPH + H+ (R01134, EC 1.7.1.7). Catalysed by GMP reductase: KUM42_11705.
* Guanine => GMP. GMP + Diphosphate <=> Guanine + 5-Phospho-alpha-D-ribose 1-diphosphate (R01229, EC 2.4.2.8). Catalysed by hypoxanthine phosphoribosyltransferase: hpt.
* dGDP <=> dGTP. ATP + dGDP <=> ADP + dGTP (R01857, EC 2.7.4.6). Catalysed by nucleoside-diphosphate kinase: ndk.
* dGTP => dGMP. dGTP + H2O <=> dGMP + Diphosphate (R01855, EC 3.6.1.-). Catalysed by XTP/dITP diphosphohydrolase: rdgB (KUM42_16365).
* dGMP <=> dGDP. ATP + dGMP <=> ADP + dGDP (R02090, EC 2.7.4.8). Catalysed by guanylate kinase: gmk.
* N6-Succino-2-amino-2'-deoxyadenylate => dZMP. N6-Succino-2-amino-2'-deoxyadenylate <=> dZMP + Fumarate (R12851, EC 4.3.2.2). Catalysed by adenylosuccinate lyase: purB.
* dZMP => dZDP. dZMP + ATP <=> dZDP + ADP (R12852, EC 2.7.4.8). Catalysed by guanylate kinase: gmk.
* dZDP => dZTP. dZDP + ATP <=> dZTP + ADP (R12853, EC 2.7.4.6). Catalysed by nucleoside-diphosphate kinase: ndk.
* IDP <=> ITP. ATP + IDP <=> ADP + ITP (R00722, EC 2.7.4.6). Catalysed by nucleoside-diphosphate kinase: ndk.
* ITP => IMP. ITP + H2O <=> IMP + Diphosphate (R00720, EC 3.6.1.66). Catalysed by XTP/dITP diphosphohydrolase: rdgB.
* alpha-D-Ribose 1-phosphate <=> D-Ribose 5-phosphate (R01057, EC 5.4.2.2). Catalysed by phosphoglucomutase: pgm (KUM42_10160).
* XTP => Xanthosine 5'-phosphate. XTP + H2O <=> Xanthosine 5'-phosphate + Diphosphate (R02720, EC 3.6.1.66). Catalysed by XTP/dITP diphosphohydrolase: rdgB.
* dIDP <=> dITP. ATP + dIDP <=> ADP + dITP (R03530, EC 2.7.4.6). Catalysed by nucleoside-diphosphate kinase: ndk.
* dITP => 2'-Deoxyinosine 5'-phosphate. dITP + H2O <=> 2'-Deoxyinosine 5'-phosphate + Diphosphate (R03531, EC 3.6.1.66). Catalysed by XTP/dITP diphosphohydrolase: rdgB.
* Sulfate => Adenylyl sulfate. ATP + Sulfate <=> Diphosphate + Adenylyl sulfate (R00529, EC 2.7.7.4). Catalysed by sulfate adenylyltransferase subunit 2: cysD (KUM42_08025).
* Adenylyl sulfate => 3'-Phosphoadenylyl sulfate. ATP + Adenylyl sulfate <=> ADP + 3'-Phosphoadenylyl sulfate (R00509, EC 2.7.1.25). Catalysed by adenylylsulfate kinase: cysC (KUM42_12205).

The pathway described above: Purine metabolism - Modestobacter sp. L9-4
KEGG pathway mom00230
Class: Metabolism > Nucleotide metabolism

Modules complete in this genome
* De novo purine biosynthesis, PRPP + glutamine => IMP (M00048)
* Adenine ribonucleotide biosynthesis, IMP => ADP,ATP (M00049)
* PRPP biosynthesis, ribose-5P => PRPP (M00005)
* Purine degradation, xanthine => urea (M00546)
